Organism: Cylindrobasidium torrendii FP15055 ss-10. Proteins placed by automatic annotation (unreviewed entries).

Sub-pathway: L-valine from pyruvate
Step 1 of 4: acetolactate synthase (EC 2.2.1.6). Genes: CYLTODRAFT_451728 (A0A0D7BIY7)
  2 pyruvate + H(+) = (2S)-2-acetolactate + CO2 [RHEA:25249]
Step 3 of 4: dihydroxy-acid dehydratase (EC 4.2.1.9). Genes: CYLTODRAFT_426738 (A0A0D7AXT1)
  (2R)-2,3-dihydroxy-3-methylbutanoate = 3-methyl-2-oxobutanoate + H2O [RHEA:24809]
  (2R,3R)-2,3-dihydroxy-3-methylpentanoate = (S)-3-methyl-2-oxopentanoate + H2O [RHEA:27694]
Step 3 of 4: dihydroxy-acid dehydratase (EC 4.2.1.9). Genes: CYLTODRAFT_416168 (A0A0D7BUZ5)
  (2R,3R)-2,3-dihydroxy-3-methylpentanoate = (S)-3-methyl-2-oxopentanoate + H2O [RHEA:27694]
  (2R)-2,3-dihydroxy-3-methylbutanoate = 3-methyl-2-oxobutanoate + H2O [RHEA:24809]

Not placed at a step:
Other members. Genes: CYLTODRAFT_381378 (A0A0D7B3I7), CYLTODRAFT_445204 (A0A0D7B838)

Pathway: L-valine biosynthesis (amino-acid biosynthesis) in Cylindrobasidium torrendii FP15055 ss-10.
